10093 (GEMsforTrophicLevels): Galactose metabolism
Organism: Mus pahari
21 reactions and 30 genes.

1. HMR_4130, EC 2.7.1.6
   ATP + galactose => ADP + alpha-D-galactose-1-phosphate + H+  (cytosol)
   Genes: Galk1 or Galk2

2. HMR_4131, EC 2.7.7.12
   glucose-1-phosphate + UDP-galactose <=> alpha-D-galactose-1-phosphate + UDP-glucose  (cytosol)
   Genes: Galt

3. HMR_8767, EC 2.7.7.12
   alpha-D-galactose-1-phosphate + H+ + UTP => PPi + UDP-galactose  (cytosol)
   Genes: Galt

4. HMR_4128, EC 5.1.3.2
   UDP-galactose <=> UDP-glucose  (cytosol)
   Genes: Gale
   Evidence: PMID 191453, 845161

5. HMR_4132, EC 2.7.7.12
   galactose-1-phosphate + UDP-glucose => glucose-1-phosphate + UDP-galactose  (cytosol)
   Genes: Galt
   Evidence: PMID 10993714

6. HMR_3944, EC 2.7.7.9
   glucose-1-phosphate + H+ + UTP => PPi + UDP-glucose  (cytosol)
   Genes: Ugp2
   Evidence: PMID 223665, 4433565, 4436332, 6318818, 6320876, 8612650

7. HMR_4303, EC 3.2.1.10, 3.2.1.20, 3.2.1.48
   H2O + sucrose => fructose + glucose  (extracellular)
   Genes: Gaa or Mgam or Ganc or Si
   Evidence: PMID 12055199

8. HMR_4832, EC 3.2.1.23
   3-keto-beta-D-galactose + glucose <=> 3-ketolactose + H2O  (extracellular)
   Genes: Glb1 and Tmppe and Glb1l and Lct
   Evidence: PMID 3109378

9. Lactose: (Acceptor) 3-Oxidoreductase (HMR_4831), EC 1.1.99.13
   lactose + NAD+ <=> 3-ketolactose + H+ + NADH  (extracellular)

10. HMR_4414, EC 2.7.1.6
   ATP + galactose => ADP + galactose-1-phosphate + H+  (cytosol)
   Genes: Galk1 or Galk2 or Fam227b
   Evidence: PMID 8908517

11. HMR_4415, EC 3.2.1.23, 3.2.1.108
   H2O + lactose => galactose + glucose  (extracellular)
   Genes: Glb1 and Tmppe and Glb1l and Lct
   Evidence: PMID 6786877

12. HMR_4416, EC 3.2.1.22, 3.2.1.23
   galactosylglycerol + H2O => galactose + glycerol  (extracellular)
   Genes: Glb1 or Gla
   Evidence: PMID 3569296

13. HMR_7674, EC 2.4.1.22
   glucose + UDP-galactose => H+ + lactose + UDP  (Golgi apparatus)
   Genes: Lalba or B4galt1 or B4galt2

14. Ketohexokinase (HMR_8761), EC 2.7.1.3
   ATP + D-tagatose => ADP + D-tagatose-6-phosphate + H+  (cytosol)
   Genes: Khk

15. HMR_4774, EC 2.7.1.11
   CDP + H+ + tagatose-1,6-bisphosphate <=> CTP + D-tagatose-6-phosphate  (cytosol)
   Genes: Pfkp or Pfkm or Pfkl
   Evidence: PMID 131802, 1810251, 193556, 2987258, 6091737

16. HMR_4775, EC 2.7.1.11
   D-tagatose-6-phosphate + ITP <=> H+ + IDP + tagatose-1,6-bisphosphate  (cytosol)
   Genes: Pfkp or Pfkm or Pfkl
   Evidence: PMID 131802, 1810251

17. Fructose-Bisphosphate Aldolase (HMR_8762), EC 4.1.2.13
   D-tagatose-6-phosphate <=> DHAP + glyceraldehyde  (cytosol)
   Genes: Aldoa or Aldoc or Aldob or LOC110324647 or LOC110313602

18. D-Tagatose 1-Phosphate D-Glyceraldehyde-3-Phosphate-Lyase (FBA5), EC 4.1.2.13
   D-Tagatose 1-Phosphate <=> DHAP + glyceraldehyde  (cytosol)
   Genes: Aldob
   Evidence: PMID 2996495, 6284103, 6298387

19. HMR_8764, EC 3.2.1.108
   H2O + lactose => galactose + glucose  (lysosome)
   Genes: Lct

20. HMR_8766, EC 1.1.1.21
   galactose + H+ + NADPH <=> galactitol + NADP+  (cytosol)
   Genes: Akr1b1 or LOC110315313 or LOC110315329

21. Ketohexokinase (D-Tagatose) (KHK3), EC 2.7.1.3
   ATP + D-tagatose => ADP + H+ + D-Tagatose 1-Phosphate  (cytosol)
   Genes: Khk
   Evidence: PMID 2996495, 6284103, 6298387

Genes: Ugp2, Gale, Galk1, Galk2, Galt, Gaa, Mgam, Ganc, Si, Fam227b, Glb1, Tmppe, Glb1l, Lct, Gla, Pfkp, Pfkm, Pfkl, Lalba, B4galt1, B4galt2, Khk, Aldoa, Aldoc, Aldob, LOC110324647, LOC110313602, Akr1b1, LOC110315313, LOC110315329